Amino acid metabolism > biosynthesis > aspartate family > aspartate-derived amino acids > homoserine kinase
Brassica napus, MapMan bin assignment (PLAZA 5.0)

Identifier: 4.1.2.2.5
Parent bin: Amino acid metabolism > biosynthesis > aspartate family > aspartate-derived amino acids

Genes assigned to this bin (6):
A06p34120, A07p03760, A09p11260, C03p58080, C07p06030, C09p13290
